MapMan bin: Lipid metabolism > fatty acid metabolism > plastidial fatty acid synthase (ptFAS) system > acyl carrier protein (ptACP)
Species: Arabidopsis thaliana
Database: MapMan bin assignment (MapMan store resource 532)
Identifier: 5.1.4.1
Parent bin: Lipid metabolism > fatty acid metabolism > plastidial fatty acid synthase (ptFAS) system

Genes assigned to this bin (5):
ACP3 ACP1 ACP5 ACP4 ACP2
